KBase model GCF_000011105.1: Valine, leucine and isoleucine biosynthesis
Organism: Pyrococcus horikoshii OT3
3 reactions.
The model file names no subsystems; reactions are grouped by the subsystem or pathway that their identifiers have in BiGG, VMH, KEGG or MetaCyc, so a group may be only a fragment of its pathway.

1. (R)-2,3-Dihydroxy-3-methylpentanoate hydro-lyase (rxn03437_c0), EC 4.2.1.9
   2,3-Dihydroxy-3-methylvalerate -> H2O + 3MOP  (cytosol)

2. L-Isoleucine:NAD+ oxidoreductase(deaminating) (rxn01573_c0), EC 1.4.1.9
   NADH + NH3 + H+ + 3MOP -> H2O + NAD + L-Isoleucine  (cytosol)

3. acetyl-CoA:3-methyl-2-oxobutanoate C-acetyltransferase (thioester-hydrolysing, carboxymethyl-forming) (rxn00902_c0), EC 2.3.3.13, 4.1.3.12
   H2O + Acetyl-CoA + 3-Methyl-2-oxobutanoate -> CoA + H+ + 2-Isopropylmalate  (cytosol)